Urea degradation in Devosia soli

Class: Nitrogen metabolism. Proteins placed by automatic annotation (unreviewed entries).

Sub-pathway: CO(2) and NH(3) from urea (urease route)
Step 1 of 1: urease (EC 3.5.1.5). Genes: ureA (VW35_06105, A0A0F5LCX1), ureB (VW35_06115, A0A0F5LDL3), ureC (VW35_06125, A0A0F5LEM9)
  urea + 2 H2O + H(+) = hydrogencarbonate + 2 NH4(+) [RHEA:20557]
